Organism: Capsella grandiflora
Source: PlantRegMap
Method: promoter scan with the factor's binding motif, no further support

Genes with the motif in their promoter (1133):
Cagra.2240s0038 Cagra.0612s0041 Cagra.1451s0013 Cagra.1917s0017 Cagra.1725s0074 Cagra.2374s0055 Cagra.2117s0013 Cagra.1365s0126 Cagra.6254s0042 Cagra.7053s0023 Cagra.0993s0042 Cagra.0891s0080 Cagra.3568s0005 Cagra.2240s0044 Cagra.1718s0018 Cagra.0799s0065 Cagra.0993s0083 Cagra.0483s0087 Cagra.4727s0001 Cagra.4238s0001 Cagra.3373s0022 Cagra.0450s0018 Cagra.9217s0020 Cagra.2233s0002 Cagra.0342s0044
Cagra.0402s0022 Cagra.17175s0002 Cagra.4348s0013 Cagra.3545s0004 Cagra.0255s0029 Cagra.0268s0019 Cagra.0003s0031 Cagra.3371s0001 Cagra.0568s0103 Cagra.3346s0016 Cagra.0993s0009 Cagra.1777s0026 Cagra.6748s0006 Cagra.17308s0002 Cagra.19572s0003 Cagra.13847s0002 Cagra.1626s0049 Cagra.0716s0062 Cagra.12963s0002 Cagra.0568s0146 Cagra.2848s0069 Cagra.1772s0030 Cagra.0026s0006 Cagra.17308s0005 Cagra.1131s0027
Cagra.2098s0015 Cagra.0932s0005 Cagra.11598s0009 Cagra.8248s0007 Cagra.5458s0003 Cagra.9128s0005 Cagra.2097s0002 Cagra.1194s0027 Cagra.0824s0062 Cagra.1587s0001 Cagra.1383s0012 Cagra.0917s0052 Cagra.3501s0096 Cagra.2636s0007 Cagra.0612s0048 Cagra.2236s0032 Cagra.8372s0012 Cagra.0228s0015 Cagra.0483s0029 Cagra.7974s0012 Cagra.2231s0022 Cagra.1744s0010 Cagra.18893s0001 Cagra.0894s0010 Cagra.2179s0013
Cagra.2381s0018 Cagra.3706s0013 Cagra.4849s0002 Cagra.1561s0042 Cagra.2350s0038 Cagra.1619s0001 Cagra.5518s0001 Cagra.1968s0011 Cagra.4415s0001 Cagra.1671s0112 Cagra.4396s0053 Cagra.0216s0044 Cagra.1671s0328 Cagra.2622s0024 Cagra.3489s0002 Cagra.3271s0008 Cagra.0824s0102 Cagra.4082s0007 Cagra.4440s0005 Cagra.2117s0030 Cagra.24333s0002 Cagra.0495s0010 Cagra.2968s0010 Cagra.0716s0042 Cagra.1410s0002
Cagra.0568s0126 Cagra.2248s0025 Cagra.28728s0001 Cagra.0846s0005 Cagra.13360s0003 Cagra.0824s0086 Cagra.5017s0009 Cagra.1383s0017 Cagra.1504s0042 Cagra.0897s0005 Cagra.1961s0017 Cagra.1390s0035 Cagra.8284s0003 Cagra.3954s0005 Cagra.0690s0018 Cagra.12977s0001 Cagra.1725s0040 Cagra.0133s0043 Cagra.5224s0001 Cagra.2107s0003 Cagra.0701s0016 Cagra.5070s0010 Cagra.0096s0087 Cagra.0932s0003 Cagra.10304s0006
Cagra.3802s0010 Cagra.29993s0001 Cagra.0026s0037 Cagra.1968s0010 Cagra.0483s0082 Cagra.0495s0040 Cagra.0824s0121 Cagra.0120s0002 Cagra.0334s0022 Cagra.27441s0001 Cagra.2240s0015 Cagra.0946s0008 Cagra.6307s0006 Cagra.3427s0006 Cagra.1036s0004 Cagra.0381s0013 Cagra.1383s0016 Cagra.23892s0001 Cagra.6999s0002 Cagra.4491s0011 Cagra.0050s0074 Cagra.1671s0182 Cagra.2564s0024 Cagra.4395s0072 Cagra.1671s0009
Cagra.0154s0011 Cagra.1305s0032 Cagra.3691s0001 Cagra.0551s0068 Cagra.0147s0029 Cagra.0133s0097 Cagra.3631s0003 Cagra.7250s0002 Cagra.5641s0029 Cagra.23063s0003 Cagra.0173s0006 Cagra.2374s0067 Cagra.10198s0007 Cagra.19320s0001 Cagra.7865s0004 Cagra.0664s0010 Cagra.0133s0123 Cagra.0993s0099 Cagra.1206s0002 Cagra.1725s0015 Cagra.1562s0021 Cagra.4395s0157 Cagra.2494s0016 Cagra.0578s0077 Cagra.11546s0014
Cagra.0134s0005 Cagra.0259s0003 Cagra.8942s0001 Cagra.0434s0040 Cagra.1361s0011 Cagra.7423s0001 Cagra.2230s0007 Cagra.2495s0001 Cagra.0154s0013 Cagra.0334s0002 Cagra.19062s0002 Cagra.0004s0022 Cagra.0301s0075 Cagra.10427s0022 Cagra.0483s0027 Cagra.1961s0088 Cagra.1365s0004 Cagra.2920s0011 Cagra.0701s0025 Cagra.2622s0013 Cagra.4247s0018 Cagra.2117s0006 Cagra.1150s0027 Cagra.1508s0104 Cagra.12113s0005
Cagra.1220s0001 Cagra.0248s0013 Cagra.4936s0002 Cagra.7352s0005 Cagra.3359s0008 Cagra.3501s0014 Cagra.3696s0012 Cagra.15150s0004 Cagra.0316s0063 Cagra.6539s0001 Cagra.0917s0004 Cagra.1626s0015 Cagra.0301s0002 Cagra.1671s0339 Cagra.8477s0007 Cagra.1629s0072 Cagra.5118s0027 Cagra.3517s0049 Cagra.1696s0021 Cagra.3373s0021 Cagra.2175s0002 Cagra.4909s0046 Cagra.3501s0002 Cagra.1695s0007 Cagra.23565s0011
Cagra.0179s0014 Cagra.0050s0026 Cagra.0596s0051 Cagra.21612s0001 Cagra.4395s0225 Cagra.16662s0001 Cagra.4031s0004 Cagra.0026s0053 Cagra.3166s0035 Cagra.12428s0010 Cagra.0664s0064 Cagra.3527s0003 Cagra.8111s0002 Cagra.0380s0083 Cagra.1364s0008 Cagra.0484s0001 Cagra.0686s0026 Cagra.0551s0028 Cagra.4395s0060 Cagra.1655s0047 Cagra.18069s0001 Cagra.0541s0001 Cagra.1952s0008 Cagra.1305s0024 Cagra.8309s0001
Cagra.3373s0062 Cagra.16662s0002 Cagra.0114s0023 Cagra.1361s0049 Cagra.1952s0018 Cagra.0316s0023 Cagra.0906s0026 Cagra.3166s0010 Cagra.2453s0003 Cagra.6925s0001 Cagra.1378s0004 Cagra.6396s0001 Cagra.0342s0009 Cagra.2235s0017 Cagra.5641s0006 Cagra.4395s0135 Cagra.0380s0047 Cagra.1390s0019 Cagra.5650s0005 Cagra.2098s0046 Cagra.0239s0020 Cagra.1912s0011 Cagra.0917s0022 Cagra.1671s0404 Cagra.2968s0009
Cagra.1424s0001 Cagra.9017s0004 Cagra.1642s0077 Cagra.3744s0012 Cagra.15018s0005 Cagra.12588s0001 Cagra.2021s0006 Cagra.6594s0014 Cagra.1365s0111 Cagra.14921s0002 Cagra.0824s0063 Cagra.0690s0047 Cagra.2374s0068 Cagra.4909s0034 Cagra.0239s0015 Cagra.1080s0004 Cagra.0551s0053 Cagra.0706s0004 Cagra.1671s0259 Cagra.1968s0069 Cagra.1372s0005 Cagra.11386s0001 Cagra.2636s0008 Cagra.4093s0029 Cagra.4396s0063
Cagra.0917s0029 Cagra.1655s0037 Cagra.0570s0018 Cagra.1822s0029 Cagra.14923s0001 Cagra.1671s0338 Cagra.1225s0076 Cagra.0860s0020 Cagra.4138s0030 Cagra.20583s0001 Cagra.3517s0022 Cagra.2117s0001 Cagra.0558s0005 Cagra.0084s0076 Cagra.1269s0002 Cagra.0844s0003 Cagra.1511s0010 Cagra.3899s0001 Cagra.12609s0004 Cagra.4701s0012 Cagra.1626s0016 Cagra.0053s0004 Cagra.5959s0003 Cagra.0664s0059 Cagra.2848s0034
Cagra.1305s0019 Cagra.24836s0001 Cagra.0050s0114 Cagra.3308s0001 Cagra.23712s0001 Cagra.4395s0102 Cagra.2350s0054 Cagra.1961s0082 Cagra.1968s0062 Cagra.0049s0001 Cagra.1317s0011 Cagra.3924s0019 Cagra.5647s0036 Cagra.5346s0002 Cagra.0248s0016 Cagra.4894s0020 Cagra.1085s0083 Cagra.2564s0022 Cagra.2374s0032 Cagra.0712s0040 Cagra.1777s0035 Cagra.4395s0031 Cagra.1850s0024 Cagra.3325s0008 Cagra.0434s0063
Cagra.1508s0086 Cagra.0535s0005 Cagra.20715s0001 Cagra.0407s0002 Cagra.0004s0016 Cagra.0909s0007 Cagra.0568s0137 Cagra.1131s0002 Cagra.1725s0133 Cagra.13780s0001 Cagra.1671s0040 Cagra.2882s0005 Cagra.3346s0029 Cagra.13153s0001 Cagra.0605s0096 Cagra.3374s0004 Cagra.0007s0009 Cagra.14988s0001 Cagra.3793s0011 Cagra.2374s0048 Cagra.4247s0012 Cagra.2969s0007 Cagra.3132s0024 Cagra.2248s0026 Cagra.0026s0058
Cagra.5253s0002 Cagra.23907s0003 Cagra.4195s0008 Cagra.1085s0078 Cagra.1873s0006 Cagra.2455s0001 Cagra.2611s0002 Cagra.0210s0006 Cagra.7865s0008 Cagra.1826s0001 Cagra.0605s0095 Cagra.4243s0021 Cagra.0179s0032 Cagra.0876s0021 Cagra.7750s0001 Cagra.3790s0005 Cagra.9801s0005 Cagra.3501s0166 Cagra.2346s0007 Cagra.5249s0001 Cagra.5333s0001 Cagra.6013s0001 Cagra.2438s0032 Cagra.0605s0031 Cagra.0925s0032
Cagra.16111s0007 Cagra.4273s0007 Cagra.7974s0013 Cagra.3527s0021 Cagra.3501s0046 Cagra.18085s0001 Cagra.2494s0012 Cagra.1968s0100 Cagra.10922s0001 Cagra.1671s0384 Cagra.1671s0051 Cagra.2007s0006 Cagra.0110s0009 Cagra.0239s0065 Cagra.1390s0012 Cagra.1777s0034 Cagra.0799s0085 Cagra.0495s0030 Cagra.1383s0013 Cagra.14132s0001 Cagra.1822s0074 Cagra.1655s0010 Cagra.2235s0034 Cagra.0110s0010 Cagra.3132s0027
Cagra.2961s0009 Cagra.1671s0351 Cagra.11546s0008 Cagra.0686s0028 Cagra.0114s0067 Cagra.0050s0122 Cagra.0352s0034 Cagra.0104s0019 Cagra.0946s0007 Cagra.1561s0064 Cagra.5249s0027 Cagra.12801s0002 Cagra.0301s0040 Cagra.3366s0013 Cagra.1561s0029 Cagra.0334s0006 Cagra.4739s0004 Cagra.4395s0170 Cagra.1194s0043 Cagra.5118s0036 Cagra.0239s0019 Cagra.0114s0054 Cagra.1822s0011 Cagra.0389s0012 Cagra.6011s0008
Cagra.1981s0041 Cagra.4247s0016 Cagra.1968s0121 Cagra.2675s0008 Cagra.0228s0069 Cagra.6254s0045 Cagra.0268s0017 Cagra.4395s0210 Cagra.4845s0006 Cagra.0612s0040 Cagra.8649s0003 Cagra.0993s0093 Cagra.1517s0002 Cagra.1317s0071 Cagra.5954s0010 Cagra.0897s0018 Cagra.0255s0032 Cagra.3954s0006 Cagra.0796s0004 Cagra.3924s0001 Cagra.0964s0001 Cagra.1655s0063 Cagra.0450s0025 Cagra.3519s0008 Cagra.7623s0002
Cagra.0483s0071 Cagra.6943s0023 Cagra.8658s0002 Cagra.0622s0003 Cagra.24647s0001 Cagra.2310s0014 Cagra.2117s0038 Cagra.27187s0001 Cagra.1968s0124 Cagra.1365s0064 Cagra.0799s0035 Cagra.2428s0007 Cagra.6400s0002 Cagra.1508s0030 Cagra.3388s0006 Cagra.10427s0021 Cagra.0096s0041 Cagra.1427s0004 Cagra.1822s0013 Cagra.1626s0004 Cagra.0824s0053 Cagra.0796s0003 Cagra.2197s0025 Cagra.10445s0011 Cagra.0483s0017
Cagra.28253s0001 Cagra.0698s0021 Cagra.0534s0024 Cagra.1365s0110 Cagra.4137s0006 Cagra.1916s0002 Cagra.3807s0004 Cagra.13596s0005 Cagra.0531s0007 Cagra.5414s0044 Cagra.2179s0053 Cagra.0218s0008 Cagra.5118s0019 Cagra.1209s0005 Cagra.1838s0028 Cagra.1317s0052 Cagra.2849s0011 Cagra.0218s0002 Cagra.1822s0073 Cagra.0664s0081 Cagra.2007s0053 Cagra.0117s0006 Cagra.1696s0042 Cagra.5017s0006 Cagra.3501s0167
Cagra.3373s0042 Cagra.0056s0026 Cagra.2238s0001 Cagra.4909s0022 Cagra.1504s0043 Cagra.9490s0003 Cagra.1642s0083 Cagra.26559s0001 Cagra.1561s0030 Cagra.1671s0005 Cagra.0316s0003 Cagra.0926s0065 Cagra.2654s0001 Cagra.0917s0085 Cagra.0248s0050 Cagra.3744s0005 Cagra.2350s0089 Cagra.0062s0028 Cagra.0216s0036 Cagra.12501s0002 Cagra.6160s0028 Cagra.4909s0025 Cagra.3517s0023 Cagra.2374s0020 Cagra.7169s0002
Cagra.0897s0019 Cagra.0228s0043 Cagra.6206s0001 Cagra.1670s0007 Cagra.3954s0024 Cagra.17910s0001 Cagra.1195s0020 Cagra.4395s0190 Cagra.1226s0062 Cagra.3517s0015 Cagra.1695s0024 Cagra.0605s0107 Cagra.1671s0237 Cagra.14571s0010 Cagra.0751s0033 Cagra.1390s0016 Cagra.6133s0025 Cagra.0402s0019 Cagra.1725s0130 Cagra.4909s0050 Cagra.12043s0001 Cagra.1390s0004 Cagra.0301s0078 Cagra.3356s0087 Cagra.1968s0137
Cagra.5414s0028 Cagra.1225s0051 Cagra.2350s0104 Cagra.0824s0085 Cagra.2495s0032 Cagra.1036s0056 Cagra.0701s0030 Cagra.0430s0036 Cagra.1508s0157 Cagra.1742s0021 Cagra.18107s0001 Cagra.2383s0009 Cagra.25917s0010 Cagra.3641s0009 Cagra.1850s0015 Cagra.2238s0027 Cagra.0069s0006 Cagra.2281s0017 Cagra.1361s0006 Cagra.0917s0071 Cagra.17450s0001 Cagra.6011s0024 Cagra.5118s0037 Cagra.0255s0042 Cagra.2238s0003
Cagra.3652s0002 Cagra.0255s0039 Cagra.4331s0005 Cagra.0834s0050 Cagra.2836s0001 Cagra.0834s0054 Cagra.16435s0018 Cagra.2168s0001 Cagra.1398s0028 Cagra.1961s0001 Cagra.1125s0012 Cagra.0133s0096 Cagra.4091s0005 Cagra.29644s0001 Cagra.1225s0048 Cagra.0084s0083 Cagra.2197s0005 Cagra.0430s0021 Cagra.0268s0018 Cagra.8372s0014 Cagra.2350s0081 Cagra.5641s0028 Cagra.1968s0030 Cagra.13025s0002 Cagra.2552s0012
Cagra.22929s0002 Cagra.5303s0001 Cagra.3413s0003 Cagra.11220s0001 Cagra.14341s0002 Cagra.0808s0016 Cagra.1961s0093 Cagra.30490s0001 Cagra.0255s0031 Cagra.5646s0001 Cagra.0888s0018 Cagra.25738s0001 Cagra.0013s0004 Cagra.0566s0016 Cagra.0716s0025 Cagra.16484s0001 Cagra.2238s0067 Cagra.3501s0112 Cagra.1533s0003 Cagra.0327s0007 Cagra.1136s0016 Cagra.12428s0006 Cagra.1365s0020 Cagra.4273s0006 Cagra.4003s0036
Cagra.1216s0007 Cagra.20132s0006 Cagra.5641s0030 Cagra.0248s0059 Cagra.0334s0005 Cagra.16111s0006 Cagra.0578s0018 Cagra.6345s0004 Cagra.3553s0002 Cagra.0608s0008 Cagra.12328s0001 Cagra.3134s0001 Cagra.1194s0018 Cagra.16435s0014 Cagra.12518s0001 Cagra.9415s0001 Cagra.1508s0108 Cagra.1671s0151 Cagra.15853s0001 Cagra.0345s0008 Cagra.1659s0006 Cagra.6788s0001 Cagra.4011s0001 Cagra.25895s0002 Cagra.2374s0049
Cagra.1696s0043 Cagra.0690s0029 Cagra.1671s0329 Cagra.1194s0049 Cagra.1671s0195 Cagra.6617s0004 Cagra.0026s0003 Cagra.1642s0064 Cagra.4395s0063 Cagra.9785s0005 Cagra.0026s0055 Cagra.2350s0076 Cagra.6133s0011 Cagra.0578s0007 Cagra.0255s0012 Cagra.2564s0002 Cagra.4622s0012 Cagra.1714s0011 Cagra.2179s0030 Cagra.0483s0077 Cagra.4153s0005 Cagra.4395s0044 Cagra.8005s0002 Cagra.0568s0040 Cagra.0716s0034
Cagra.1725s0047 Cagra.7094s0015 Cagra.0005s0008 Cagra.0342s0058 Cagra.1582s0014 Cagra.2925s0001 Cagra.5647s0049 Cagra.1725s0075 Cagra.1561s0041 Cagra.0666s0021 Cagra.2494s0011 Cagra.0007s0022 Cagra.0133s0056 Cagra.1968s0066 Cagra.3418s0006 Cagra.1968s0143 Cagra.0897s0050 Cagra.2692s0031 Cagra.2374s0047 Cagra.8372s0011 Cagra.0993s0043 Cagra.0701s0031 Cagra.2969s0008 Cagra.1629s0068 Cagra.0824s0129
Cagra.3181s0014 Cagra.1268s0018 Cagra.2350s0037 Cagra.0448s0027 Cagra.1671s0003 Cagra.1361s0042 Cagra.0993s0028 Cagra.0897s0007 Cagra.0690s0030 Cagra.3706s0030 Cagra.0613s0014 Cagra.0068s0004 Cagra.1671s0316 Cagra.0551s0011 Cagra.19572s0004 Cagra.2848s0012 Cagra.2098s0014 Cagra.4701s0011 Cagra.0301s0105 Cagra.6617s0008 Cagra.0001s0002 Cagra.2848s0068 Cagra.0434s0050 Cagra.0926s0013 Cagra.0891s0023
Cagra.7690s0001 Cagra.4273s0003 Cagra.2925s0029 Cagra.1822s0071 Cagra.0993s0037 Cagra.0568s0024 Cagra.1517s0020 Cagra.4205s0005 Cagra.11075s0001 Cagra.0454s0002 Cagra.0007s0018 Cagra.0026s0049 Cagra.4006s0014 Cagra.10427s0039 Cagra.12398s0003 Cagra.15150s0003 Cagra.3782s0015 Cagra.26484s0001 Cagra.10347s0001 Cagra.13365s0007 Cagra.0013s0007 Cagra.0569s0002 Cagra.1681s0044 Cagra.27189s0001 Cagra.7309s0002
Cagra.3418s0007 Cagra.1225s0077 Cagra.26960s0001 Cagra.30350s0001 Cagra.6066s0005 Cagra.1390s0002 Cagra.2428s0006 Cagra.5118s0045 Cagra.0568s0095 Cagra.0005s0007 Cagra.3181s0007 Cagra.9217s0029 Cagra.0993s0051 Cagra.1655s0046 Cagra.2673s0001 Cagra.0342s0033 Cagra.3957s0013 Cagra.1078s0013 Cagra.1986s0006 Cagra.1742s0030 Cagra.5905s0013 Cagra.2776s0016 Cagra.0568s0013 Cagra.16435s0015 Cagra.1131s0003
Cagra.2117s0026 Cagra.2350s0020 Cagra.0925s0017 Cagra.3631s0004 Cagra.2007s0008 Cagra.12401s0001 Cagra.1744s0014 Cagra.0764s0007 Cagra.2849s0017 Cagra.0917s0065 Cagra.1735s0008 Cagra.5527s0002 Cagra.0154s0005 Cagra.1562s0031 Cagra.0664s0070 Cagra.0004s0008 Cagra.2230s0003 Cagra.5647s0021 Cagra.15876s0001 Cagra.1891s0017 Cagra.1268s0005 Cagra.0542s0011 Cagra.5059s0005 Cagra.13766s0001 Cagra.3181s0019
Cagra.0003s0018 Cagra.1202s0002 Cagra.1508s0016 Cagra.13897s0001 Cagra.7352s0018 Cagra.0897s0063 Cagra.4327s0006 Cagra.6677s0011 Cagra.1360s0002 Cagra.3501s0051 Cagra.1968s0138 Cagra.2493s0001 Cagra.0404s0013 Cagra.4290s0008 Cagra.0684s0040 Cagra.2636s0001 Cagra.0380s0030 Cagra.0053s0003 Cagra.16629s0001 Cagra.2969s0009 Cagra.0450s0014 Cagra.17208s0001 Cagra.5954s0001 Cagra.1504s0052 Cagra.0573s0001
Cagra.0483s0052 Cagra.0993s0113 Cagra.1194s0040 Cagra.5118s0031 Cagra.18423s0001 Cagra.0248s0102 Cagra.0080s0002 Cagra.5494s0016 Cagra.0430s0011 Cagra.4714s0002 Cagra.1718s0004 Cagra.1504s0055 Cagra.1671s0265 Cagra.4290s0019 Cagra.0133s0018 Cagra.9217s0032 Cagra.3373s0043 Cagra.14026s0003 Cagra.5770s0011 Cagra.0154s0037 Cagra.4694s0009 Cagra.2235s0036 Cagra.4395s0073 Cagra.2567s0002 Cagra.1225s0073
Cagra.15017s0005 Cagra.1968s0045 Cagra.12114s0001 Cagra.1317s0057 Cagra.14982s0004 Cagra.2240s0034 Cagra.1194s0001 Cagra.0239s0032 Cagra.20132s0005 Cagra.1822s0041 Cagra.1261s0013 Cagra.1655s0023 Cagra.2925s0005 Cagra.8996s0011 Cagra.2519s0043 Cagra.1111s0023 Cagra.1838s0018 Cagra.2506s0003 Cagra.0255s0014 Cagra.0569s0001 Cagra.0084s0075 Cagra.5163s0005 Cagra.18121s0005 Cagra.1850s0023 Cagra.0964s0004
Cagra.0594s0008 Cagra.0664s0009 Cagra.2007s0041 Cagra.1062s0013 Cagra.1443s0018 Cagra.6133s0034 Cagra.20753s0001 Cagra.6197s0005 Cagra.0050s0075 Cagra.3392s0021 Cagra.1838s0029 Cagra.2175s0032 Cagra.1504s0005 Cagra.0906s0028 Cagra.4006s0038 Cagra.1972s0003 Cagra.0255s0017 Cagra.4396s0016 Cagra.1194s0024 Cagra.26726s0001 Cagra.0084s0030 Cagra.0402s0050 Cagra.0248s0015 Cagra.0534s0028 Cagra.0716s0022
Cagra.1110s0004 Cagra.3267s0001 Cagra.0448s0056 Cagra.0701s0019 Cagra.0629s0019 Cagra.3217s0004 Cagra.3807s0047 Cagra.10290s0001 Cagra.10266s0001 Cagra.1209s0013 Cagra.1194s0063 Cagra.0410s0004 Cagra.1232s0006 Cagra.3434s0005 Cagra.0686s0004 Cagra.0799s0067 Cagra.0757s0003 Cagra.0549s0003 Cagra.6420s0004 Cagra.9616s0005 Cagra.1177s0001 Cagra.0026s0017 Cagra.10840s0018 Cagra.0906s0020 Cagra.0897s0004
Cagra.2460s0040 Cagra.1508s0036 Cagra.0878s0004 Cagra.0846s0003 Cagra.2849s0016 Cagra.1383s0030 Cagra.0244s0009 Cagra.1225s0078 Cagra.6254s0044 Cagra.1655s0004 Cagra.4003s0005 Cagra.22019s0001 Cagra.1036s0039 Cagra.5497s0023 Cagra.10834s0002 Cagra.0726s0001 Cagra.1336s0001 Cagra.1619s0002 Cagra.6456s0003 Cagra.17341s0002 Cagra.0690s0054 Cagra.5627s0001 Cagra.0578s0065 Cagra.10726s0017 Cagra.4190s0011
Cagra.3264s0007 Cagra.2240s0039 Cagra.23981s0002 Cagra.0716s0053 Cagra.2641s0016 Cagra.1952s0026 Cagra.8477s0009 Cagra.0860s0013 Cagra.0926s0052 Cagra.0410s0014 Cagra.12778s0002 Cagra.1261s0019 Cagra.4006s0026 Cagra.0876s0038 Cagra.20852s0001 Cagra.21102s0004 Cagra.1390s0020 Cagra.1626s0034 Cagra.21181s0001 Cagra.5458s0001 Cagra.1657s0003 Cagra.2515s0001 Cagra.1398s0040 Cagra.0932s0004 Cagra.0716s0046
Cagra.1655s0044 Cagra.2117s0004 Cagra.0352s0003 Cagra.2117s0059 Cagra.0248s0021 Cagra.1917s0011 Cagra.2848s0067 Cagra.3373s0051 Cagra.0925s0050 Cagra.10304s0007 Cagra.0824s0103 Cagra.5118s0042 Cagra.1305s0033 Cagra.0004s0023 Cagra.0255s0037 Cagra.25917s0009 Cagra.1535s0012 Cagra.0578s0074 Cagra.5770s0008 Cagra.3356s0060 Cagra.1383s0014 Cagra.25489s0010 Cagra.0698s0016 Cagra.0255s0013 Cagra.1655s0065
Cagra.4395s0129 Cagra.2519s0015 Cagra.0301s0050 Cagra.1961s0096 Cagra.1004s0008 Cagra.14421s0001 Cagra.2418s0022 Cagra.3166s0011 Cagra.0277s0029 Cagra.10510s0012 Cagra.25238s0001 Cagra.12188s0001 Cagra.0796s0013 Cagra.8472s0002 Cagra.2174s0003 Cagra.2238s0035 Cagra.0897s0020 Cagra.1508s0132 Cagra.3392s0016 Cagra.0483s0081 Cagra.2129s0007 Cagra.24523s0002 Cagra.3366s0012 Cagra.1398s0003 Cagra.10726s0016
Cagra.1194s0025 Cagra.0605s0068 Cagra.3631s0018 Cagra.4273s0010 Cagra.7352s0007 Cagra.8839s0002 Cagra.0096s0007 Cagra.0338s0001 Cagra.4622s0009 Cagra.0050s0084 Cagra.2527s0002 Cagra.11928s0002 Cagra.1536s0011 Cagra.0664s0078 Cagra.2374s0070 Cagra.1952s0023 Cagra.2238s0068 Cagra.4694s0003 Cagra.6942s0033 Cagra.1945s0004 Cagra.6594s0020 Cagra.3418s0005 Cagra.0805s0004 Cagra.0568s0176 Cagra.13237s0001
Cagra.3348s0005 Cagra.11433s0001 Cagra.3501s0157 Cagra.4290s0015 Cagra.0345s0004 Cagra.1968s0086 Cagra.2129s0014 Cagra.1043s0038 Cagra.2179s0052 Cagra.8632s0015 Cagra.1062s0061 Cagra.1671s0106 Cagra.11315s0003 Cagra.4205s0006 Cagra.9490s0006 Cagra.5597s0001 Cagra.20595s0001 Cagra.3346s0002 Cagra.4808s0001 Cagra.0255s0024 Cagra.0316s0049 Cagra.3744s0004 Cagra.10427s0013 Cagra.0053s0026 Cagra.2784s0004
Cagra.11305s0001 Cagra.4082s0018 Cagra.0456s0004 Cagra.2849s0012 Cagra.3641s0007 Cagra.3132s0025 Cagra.4031s0040 Cagra.12458s0001 Cagra.0003s0015 Cagra.0531s0006 Cagra.1725s0035 Cagra.7250s0001 Cagra.0834s0042 Cagra.3285s0001 Cagra.5588s0017 Cagra.0133s0068 Cagra.0334s0017 Cagra.8444s0001 Cagra.12206s0001 Cagra.4239s0002 Cagra.14002s0008 Cagra.0179s0015 Cagra.7937s0002 Cagra.1772s0017 Cagra.4701s0010
Cagra.0434s0051 Cagra.5950s0006 Cagra.2117s0033 Cagra.1822s0028 Cagra.2623s0004 Cagra.1636s0007 Cagra.12696s0003 Cagra.18565s0001

Regulon: Cagra.6952s0002 targets
